Cobalamine/B12 biosynthesis in cyanobacterium endosymbiont of Braarudosphaera bigelowii

Genome GCF_020885515.1 (Cyanobacteriota); 19 of 24 orthologous groups present.

- CysG, Uroporphyrinogen-III C-methyltransferase (COG0007; EC 2.1.1.107): LPC16_RS00060 (WP_229637289.1, 503 aa), LPC16_RS02395 (WP_040055101.1, 254 aa)
- CobF, Precorrin-2 methylase (COG2243; EC 2.1.1.130): LPC16_RS03065 (WP_229637672.1, 237 aa)
- CobJ, Precorrin-3B methylase (COG1010; EC 2.1.1.131): LPC16_RS03810 (WP_229637716.1, 623 aa)
- CobM, Precorrin-4 methylase (COG2875; EC 2.1.1.133;EC 2.1.1.271): LPC16_RS01255 (WP_229637449.1, 261 aa)
- CobK, Precorrin-6x reductase (COG2099; EC 1.3.1.54): LPC16_RS01525 (WP_229637485.1, 257 aa)
- CobL, Precorrin-6B methylase 1 (COG2241; EC 2.1.1.132): LPC16_RS05255 (WP_229637116.1, 415 aa)
- CobL, Precorrin-6B methylase 2 (COG2242; EC 2.1.1.132): LPC16_RS05255 (WP_229637116.1, 415 aa)
- CobH, Precorrin-8X methylmutase CbiC/CobH (COG2082; EC 5.4.99.61): LPC16_RS05250 (WP_229637114.1, 208 aa)
- CobB, Cobyrinic acid a,c-diamide synthase (COG1797; EC 6.3.5.9;EC6.3.5.11): LPC16_RS01520 (WP_229637484.1, 475 aa)
- CobN, Cobalamin biosynthesis protein CobN, Mg-chelatase (COG1429; EC 6.6.1.2): LPC16_RS00270 (WP_229637320.1, 1249 aa), LPC16_RS03300 (WP_229636789.1, 1332 aa)
- BtuR, ATP:corrinoid adenosyltransferase (COG2109; EC 2.5.1.17): LPC16_RS03280 (WP_229637713.1, 205 aa)
- CobQ, Cobyric acid synthase (COG1492; EC 6.3.5.10): LPC16_RS05335 (WP_229637153.1, 494 aa)
- CbiB, Cobalamin biosynthesis protein CobD/CbiB (COG1270; EC 6.3.1.10): LPC16_RS00290 (WP_229637324.1, 325 aa)
- CobU, Adenosyl cobinamide kinase/adenosyl cobinamide phosphate guanylyltransferase (COG2087; EC 2.7.7.62;EC 2.7.1.156): LPC16_RS00940 (WP_229637408.1, 180 aa)
- CobS, Cobalamin synthase CobS (adenosylcobinamide-GDP ribazoletransferase) (COG0368; EC 2.7.8.26): LPC16_RS01380 (WP_229637466.1, 251 aa)
- SirB, Sirohydrochlorin ferrochelatase (COG2138; EC 4.99.1.3): LPC16_RS02400 (WP_229637594.1, 258 aa), LPC16_RS04130 (WP_040055015.1, 319 aa)
- CbiG, Cobalt-precorrin 5A hydrolase (COG2073; EC 3.7.1.12): LPC16_RS03810 (WP_229637716.1, 623 aa)
- CbiD, Cobalt-precorrin-5B methyltransferase (COG1903; EC 2.1.1.195): LPC16_RS02250 (WP_229637577.1, 376 aa)
- CobT, NaMN:DMB phosphoribosyltransferase (COG2038; EC 2.4.2.21): LPC16_RS03390 (WP_229636811.1, 367 aa)
Not found in this genome: CobT2 (COG4547), PduO (COG2096), CobY (COG2266), CbiK (COG4822), CbiZ (COG1865)
